Organism: Solanum pennellii
Source: PlantRegMap
Method: promoter scan with the factor's binding motif, no further support

Genes with the motif in their promoter (1448):
Sopen00g001040, Sopen00g001090, Sopen00g001680, Sopen00g001690, Sopen00g001720, Sopen00g001730, Sopen00g001750, Sopen00g001800, Sopen00g001810, Sopen00g001820, Sopen00g001830, Sopen00g001860, Sopen00g001870, Sopen00g002080, Sopen00g002210, Sopen00g002220, Sopen00g002230, Sopen00g002270, Sopen00g002300, Sopen00g002310, Sopen00g002330, Sopen00g002680, Sopen00g002770, Sopen00g003550, Sopen00g004120,
Sopen00g004620, Sopen00g004630, Sopen00g004820, Sopen00g004830, Sopen00g005110, Sopen00g005790, Sopen00g006170, Sopen00g006320, Sopen00g006430, Sopen00g006760, Sopen00g006770, Sopen00g006920, Sopen00g007010, Sopen00g009810, Sopen00g009890, Sopen00g009940, Sopen00g010260, Sopen00g010890, Sopen00g011350, Sopen00g012100, Sopen00g012230, Sopen00g013510, Sopen00g014120, Sopen00g014170, Sopen00g014200,
Sopen00g014220, Sopen00g014260, Sopen00g014400, Sopen00g014410, Sopen00g014420, Sopen00g014430, Sopen01g001490, Sopen01g001900, Sopen01g002010, Sopen01g002070, Sopen01g002260, Sopen01g002280, Sopen01g002310, Sopen01g002700, Sopen01g003010, Sopen01g003160, Sopen01g003300, Sopen01g003310, Sopen01g003380, Sopen01g003780, Sopen01g003880, Sopen01g004060, Sopen01g004150, Sopen01g004220, Sopen01g004320,
Sopen01g004590, Sopen01g004600, Sopen01g005070, Sopen01g005160, Sopen01g005410, Sopen01g005740, Sopen01g006220, Sopen01g006260, Sopen01g007490, Sopen01g008570, Sopen01g008750, Sopen01g008780, Sopen01g009810, Sopen01g009900, Sopen01g010220, Sopen01g010830, Sopen01g011830, Sopen01g012930, Sopen01g013290, Sopen01g013570, Sopen01g014990, Sopen01g015180, Sopen01g015810, Sopen01g016310, Sopen01g016370,
Sopen01g016890, Sopen01g017500, Sopen01g017900, Sopen01g019410, Sopen01g019740, Sopen01g020210, Sopen01g020720, Sopen01g020730, Sopen01g020790, Sopen01g021470, Sopen01g022010, Sopen01g022370, Sopen01g022660, Sopen01g022850, Sopen01g022980, Sopen01g024290, Sopen01g025280, Sopen01g026150, Sopen01g026160, Sopen01g026170, Sopen01g026300, Sopen01g026340, Sopen01g026350, Sopen01g028330, Sopen01g029260,
Sopen01g029270, Sopen01g030300, Sopen01g030330, Sopen01g030570, Sopen01g030830, Sopen01g030880, Sopen01g031460, Sopen01g032140, Sopen01g032610, Sopen01g032620, Sopen01g032880, Sopen01g033370, Sopen01g033690, Sopen01g033870, Sopen01g034390, Sopen01g034590, Sopen01g034740, Sopen01g035070, Sopen01g035140, Sopen01g035150, Sopen01g035570, Sopen01g035930, Sopen01g036060, Sopen01g037280, Sopen01g037680,
Sopen01g038350, Sopen01g039260, Sopen01g039320, Sopen01g039690, Sopen01g039970, Sopen01g040060, Sopen01g040130, Sopen01g040150, Sopen01g040410, Sopen01g041340, Sopen01g041490, Sopen01g042020, Sopen01g042040, Sopen01g042370, Sopen01g042390, Sopen01g042410, Sopen01g042760, Sopen01g042770, Sopen01g042790, Sopen01g042990, Sopen01g043200, Sopen01g043290, Sopen01g043370, Sopen01g044030, Sopen01g044470,
Sopen01g044490, Sopen01g044660, Sopen01g044750, Sopen01g044860, Sopen01g044940, Sopen01g045490, Sopen01g045590, Sopen01g045610, Sopen01g045620, Sopen01g045630, Sopen01g045870, Sopen01g046460, Sopen01g046480, Sopen01g046720, Sopen01g046890, Sopen01g046990, Sopen01g047310, Sopen01g047410, Sopen01g047990, Sopen01g048080, Sopen01g048630, Sopen01g049330, Sopen01g049430, Sopen01g049650, Sopen01g049920,
Sopen01g050030, Sopen01g050040, Sopen01g050140, Sopen01g050280, Sopen01g050320, Sopen01g050670, Sopen01g050910, Sopen01g050920, Sopen01g051430, Sopen01g051700, Sopen01g051840, Sopen01g052650, Sopen01g053240, Sopen01g053630, Sopen01g053820, Sopen01g053880, Sopen01g053920, Sopen01g053930, Sopen01g054400, Sopen02g001010, Sopen02g001100, Sopen02g001110, Sopen02g001900, Sopen02g002230, Sopen02g003250,
Sopen02g003630, Sopen02g004260, Sopen02g004440, Sopen02g005390, Sopen02g005770, Sopen02g005970, Sopen02g006110, Sopen02g007530, Sopen02g008280, Sopen02g009240, Sopen02g009370, Sopen02g009410, Sopen02g009590, Sopen02g009600, Sopen02g009620, Sopen02g009770, Sopen02g010100, Sopen02g010140, Sopen02g010190, Sopen02g010330, Sopen02g010700, Sopen02g010740, Sopen02g010910, Sopen02g010930, Sopen02g012470,
Sopen02g012730, Sopen02g013290, Sopen02g013400, Sopen02g013690, Sopen02g013750, Sopen02g013810, Sopen02g014050, Sopen02g014170, Sopen02g014310, Sopen02g014390, Sopen02g014560, Sopen02g014810, Sopen02g014930, Sopen02g015780, Sopen02g015840, Sopen02g016030, Sopen02g017260, Sopen02g017280, Sopen02g017510, Sopen02g017750, Sopen02g017920, Sopen02g018650, Sopen02g018920, Sopen02g019120, Sopen02g019170,
Sopen02g019960, Sopen02g021040, Sopen02g021310, Sopen02g022440, Sopen02g022550, Sopen02g022620, Sopen02g022650, Sopen02g022800, Sopen02g023580, Sopen02g023590, Sopen02g023690, Sopen02g023950, Sopen02g024180, Sopen02g024220, Sopen02g024310, Sopen02g025060, Sopen02g025170, Sopen02g025390, Sopen02g025490, Sopen02g025630, Sopen02g025900, Sopen02g026750, Sopen02g026960, Sopen02g027000, Sopen02g027190,
Sopen02g027550, Sopen02g028590, Sopen02g028870, Sopen02g029040, Sopen02g029250, Sopen02g029420, Sopen02g029910, Sopen02g030000, Sopen02g030040, Sopen02g030190, Sopen02g030210, Sopen02g030250, Sopen02g030870, Sopen02g030900, Sopen02g030930, Sopen02g030940, Sopen02g031080, Sopen02g031460, Sopen02g031790, Sopen02g032360, Sopen02g032960, Sopen02g033470, Sopen02g034320, Sopen02g034350, Sopen02g035370,
Sopen02g035560, Sopen02g035830, Sopen02g035840, Sopen02g036030, Sopen02g036400, Sopen02g036460, Sopen02g036470, Sopen02g036600, Sopen02g036820, Sopen02g037250, Sopen02g037570, Sopen02g037630, Sopen02g038330, Sopen02g038450, Sopen02g038470, Sopen02g038910, Sopen03g001280, Sopen03g001300, Sopen03g001410, Sopen03g001740, Sopen03g001750, Sopen03g002320, Sopen03g003060, Sopen03g003230, Sopen03g003500,
Sopen03g003620, Sopen03g003670, Sopen03g003860, Sopen03g003900, Sopen03g003930, Sopen03g004550, Sopen03g004560, Sopen03g005590, Sopen03g006270, Sopen03g006610, Sopen03g006700, Sopen03g006800, Sopen03g006940, Sopen03g007060, Sopen03g007100, Sopen03g007310, Sopen03g007520, Sopen03g007690, Sopen03g007960, Sopen03g008260, Sopen03g008320, Sopen03g008980, Sopen03g009220, Sopen03g009490, Sopen03g009860,
Sopen03g010640, Sopen03g010850, Sopen03g010900, Sopen03g011370, Sopen03g011780, Sopen03g012030, Sopen03g013050, Sopen03g013210, Sopen03g013760, Sopen03g014060, Sopen03g014140, Sopen03g014220, Sopen03g015180, Sopen03g015210, Sopen03g015220, Sopen03g015680, Sopen03g015780, Sopen03g015870, Sopen03g016150, Sopen03g016640, Sopen03g016680, Sopen03g017290, Sopen03g017600, Sopen03g017750, Sopen03g017800,
Sopen03g018170, Sopen03g018460, Sopen03g018600, Sopen03g018820, Sopen03g019540, Sopen03g019610, Sopen03g021040, Sopen03g021990, Sopen03g023420, Sopen03g023550, Sopen03g024490, Sopen03g024840, Sopen03g025130, Sopen03g025140, Sopen03g025210, Sopen03g025280, Sopen03g025540, Sopen03g025550, Sopen03g025720, Sopen03g026870, Sopen03g027080, Sopen03g027220, Sopen03g027260, Sopen03g027430, Sopen03g027590,
Sopen03g027750, Sopen03g027930, Sopen03g029040, Sopen03g029510, Sopen03g029820, Sopen03g030050, Sopen03g030100, Sopen03g030240, Sopen03g030300, Sopen03g030480, Sopen03g031400, Sopen03g031490, Sopen03g031900, Sopen03g032290, Sopen03g032590, Sopen03g032670, Sopen03g032680, Sopen03g032790, Sopen03g033370, Sopen03g034360, Sopen03g034420, Sopen03g034570, Sopen03g034600, Sopen03g034890, Sopen03g034900,
Sopen03g035650, Sopen03g035760, Sopen03g036010, Sopen03g036890, Sopen03g036910, Sopen03g037220, Sopen03g037290, Sopen03g037370, Sopen03g037720, Sopen03g038270, Sopen03g038400, Sopen03g038640, Sopen03g038820, Sopen03g038830, Sopen03g038870, Sopen03g039350, Sopen03g039800, Sopen03g039910, Sopen03g040070, Sopen03g040310, Sopen03g040330, Sopen03g040390, Sopen03g040780, Sopen03g040830, Sopen03g040860,
Sopen03g041070, Sopen03g041380, Sopen04g001170, Sopen04g001640, Sopen04g001690, Sopen04g001850, Sopen04g001880, Sopen04g001890, Sopen04g002570, Sopen04g003180, Sopen04g003230, Sopen04g003280, Sopen04g003600, Sopen04g003700, Sopen04g003770, Sopen04g003850, Sopen04g003890, Sopen04g003970, Sopen04g004160, Sopen04g004300, Sopen04g004490, Sopen04g004660, Sopen04g005020, Sopen04g005080, Sopen04g005810,
Sopen04g005850, Sopen04g006520, Sopen04g007510, Sopen04g007940, Sopen04g008360, Sopen04g008590, Sopen04g008600, Sopen04g008640, Sopen04g008800, Sopen04g009140, Sopen04g009920, Sopen04g010030, Sopen04g010120, Sopen04g010200, Sopen04g010580, Sopen04g010600, Sopen04g010800, Sopen04g011780, Sopen04g011990, Sopen04g012420, Sopen04g012800, Sopen04g013150, Sopen04g013700, Sopen04g014520, Sopen04g014540,
Sopen04g014900, Sopen04g014990, Sopen04g015200, Sopen04g015230, Sopen04g015510, Sopen04g016250, Sopen04g016510, Sopen04g016560, Sopen04g017000, Sopen04g017510, Sopen04g017870, Sopen04g017940, Sopen04g020440, Sopen04g020570, Sopen04g020770, Sopen04g021100, Sopen04g021110, Sopen04g021130, Sopen04g021300, Sopen04g021330, Sopen04g021360, Sopen04g021710, Sopen04g021730, Sopen04g021900, Sopen04g022140,
Sopen04g022150, Sopen04g022310, Sopen04g022450, Sopen04g023370, Sopen04g023630, Sopen04g023810, Sopen04g024990, Sopen04g025060, Sopen04g025150, Sopen04g025430, Sopen04g026040, Sopen04g026130, Sopen04g026820, Sopen04g027300, Sopen04g027420, Sopen04g027700, Sopen04g027960, Sopen04g028470, Sopen04g028710, Sopen04g028720, Sopen04g029320, Sopen04g029330, Sopen04g029680, Sopen04g030150, Sopen04g030280,
Sopen04g030880, Sopen04g031850, Sopen04g032240, Sopen04g032630, Sopen04g032910, Sopen04g032960, Sopen04g033020, Sopen04g034060, Sopen04g034180, Sopen04g034960, Sopen04g035050, Sopen04g035060, Sopen04g035370, Sopen04g035520, Sopen04g035630, Sopen04g035720, Sopen04g035980, Sopen04g036080, Sopen04g036190, Sopen04g036430, Sopen05g001260, Sopen05g001700, Sopen05g001730, Sopen05g001800, Sopen05g001870,
Sopen05g002140, Sopen05g002860, Sopen05g002920, Sopen05g003110, Sopen05g003450, Sopen05g004280, Sopen05g004300, Sopen05g004420, Sopen05g004510, Sopen05g004590, Sopen05g005660, Sopen05g005690, Sopen05g005710, Sopen05g005990, Sopen05g006420, Sopen05g006820, Sopen05g006920, Sopen05g007120, Sopen05g007280, Sopen05g007290, Sopen05g007790, Sopen05g008060, Sopen05g008330, Sopen05g008610, Sopen05g008980,
Sopen05g009030, Sopen05g009440, Sopen05g009850, Sopen05g009930, Sopen05g010070, Sopen05g010100, Sopen05g010480, Sopen05g010490, Sopen05g010760, Sopen05g011160, Sopen05g011240, Sopen05g011340, Sopen05g011470, Sopen05g012140, Sopen05g012190, Sopen05g012240, Sopen05g012680, Sopen05g012690, Sopen05g012710, Sopen05g012800, Sopen05g012820, Sopen05g012840, Sopen05g013000, Sopen05g013910, Sopen05g015390,
Sopen05g015570, Sopen05g015590, Sopen05g015730, Sopen05g015780, Sopen05g016170, Sopen05g016500, Sopen05g017360, Sopen05g017400, Sopen05g017440, Sopen05g017620, Sopen05g017710, Sopen05g017740, Sopen05g017890, Sopen05g017930, Sopen05g020230, Sopen05g020310, Sopen05g020330, Sopen05g020500, Sopen05g020550, Sopen05g020850, Sopen05g021020, Sopen05g021120, Sopen05g021430, Sopen05g021450, Sopen05g021590,
Sopen05g022550, Sopen05g022560, Sopen05g023060, Sopen05g026790, Sopen05g026810, Sopen05g027030, Sopen05g027060, Sopen05g027180, Sopen05g027640, Sopen05g027650, Sopen05g028000, Sopen05g028020, Sopen05g028070, Sopen05g028880, Sopen05g028890, Sopen05g029470, Sopen05g029730, Sopen05g029830, Sopen05g030970, Sopen05g031120, Sopen05g031350, Sopen05g031990, Sopen05g032210, Sopen05g032610, Sopen05g032780,
Sopen05g033000, Sopen05g033060, Sopen05g033100, Sopen05g033120, Sopen05g033200, Sopen05g033240, Sopen05g033280, Sopen05g033310, Sopen05g033570, Sopen05g033800, Sopen05g034280, Sopen05g034290, Sopen05g034400, Sopen05g034650, Sopen06g001210, Sopen06g001560, Sopen06g001580, Sopen06g001650, Sopen06g001770, Sopen06g002100, Sopen06g002270, Sopen06g002430, Sopen06g002590, Sopen06g003070, Sopen06g003620,
Sopen06g004180, Sopen06g004480, Sopen06g005260, Sopen06g005870, Sopen06g006360, Sopen06g006600, Sopen06g006860, Sopen06g007070, Sopen06g007150, Sopen06g007550, Sopen06g007590, Sopen06g007650, Sopen06g007660, Sopen06g007710, Sopen06g008290, Sopen06g008300, Sopen06g008660, Sopen06g009560, Sopen06g010040, Sopen06g010320, Sopen06g010560, Sopen06g011110, Sopen06g011710, Sopen06g011970, Sopen06g012190,
Sopen06g012770, Sopen06g013140, Sopen06g013430, Sopen06g013600, Sopen06g013970, Sopen06g014670, Sopen06g014880, Sopen06g015040, Sopen06g015050, Sopen06g015210, Sopen06g015220, Sopen06g015280, Sopen06g016170, Sopen06g016260, Sopen06g016840, Sopen06g016970, Sopen06g017040, Sopen06g017050, Sopen06g017270, Sopen06g017400, Sopen06g017700, Sopen06g017880, Sopen06g017890, Sopen06g018100, Sopen06g018230,
Sopen06g018400, Sopen06g018460, Sopen06g019490, Sopen06g020360, Sopen06g020380, Sopen06g020610, Sopen06g020880, Sopen06g021720, Sopen06g022280, Sopen06g022840, Sopen06g022890, Sopen06g023030, Sopen06g023150, Sopen06g024170, Sopen06g024590, Sopen06g024730, Sopen06g024900, Sopen06g025250, Sopen06g025590, Sopen06g026300, Sopen06g026600, Sopen06g027050, Sopen06g027130, Sopen06g027310, Sopen06g027660,
Sopen06g028020, Sopen06g028230, Sopen06g028590, Sopen06g028630, Sopen06g028960, Sopen06g029210, Sopen06g029660, Sopen06g030300, Sopen06g030390, Sopen06g030840, Sopen06g030870, Sopen06g030920, Sopen06g031420, Sopen06g031700, Sopen06g032380, Sopen06g032460, Sopen06g032590, Sopen06g032600, Sopen06g032610, Sopen06g032620, Sopen06g032800, Sopen06g033600, Sopen06g033680, Sopen06g033760, Sopen06g033780,
Sopen06g033920, Sopen06g034190, Sopen06g034230, Sopen06g034250, Sopen06g034480, Sopen06g035130, Sopen06g035500, Sopen06g035640, Sopen06g035870, Sopen06g035890, Sopen07g001180, Sopen07g002020, Sopen07g002210, Sopen07g002340, Sopen07g002890, Sopen07g003820, Sopen07g003860, Sopen07g004070, Sopen07g004160, Sopen07g004260, Sopen07g004550, Sopen07g004690, Sopen07g004790, Sopen07g005290, Sopen07g005850,
Sopen07g005990, Sopen07g006340, Sopen07g006590, Sopen07g006960, Sopen07g007460, Sopen07g007610, Sopen07g008030, Sopen07g008440, Sopen07g009380, Sopen07g009390, Sopen07g009430, Sopen07g009440, Sopen07g009450, Sopen07g009480, Sopen07g009490, Sopen07g009520, Sopen07g009530, Sopen07g010480, Sopen07g011010, Sopen07g011130, Sopen07g011380, Sopen07g011860, Sopen07g011970, Sopen07g012170, Sopen07g012430,
Sopen07g012850, Sopen07g013040, Sopen07g013260, Sopen07g013310, Sopen07g014490, Sopen07g014760, Sopen07g016060, Sopen07g016450, Sopen07g016990, Sopen07g018530, Sopen07g018930, Sopen07g019840, Sopen07g020010, Sopen07g020870, Sopen07g021220, Sopen07g021230, Sopen07g021590, Sopen07g021980, Sopen07g022550, Sopen07g023470, Sopen07g023550, Sopen07g023610, Sopen07g023670, Sopen07g024100, Sopen07g024570,
Sopen07g024590, Sopen07g024700, Sopen07g025090, Sopen07g025190, Sopen07g025250, Sopen07g026180, Sopen07g026470, Sopen07g026970, Sopen07g027120, Sopen07g027660, Sopen07g027670, Sopen07g027970, Sopen07g028440, Sopen07g028750, Sopen07g028950, Sopen07g030260, Sopen07g030680, Sopen07g031100, Sopen07g031170, Sopen07g031330, Sopen07g031720, Sopen07g032020, Sopen07g032030, Sopen07g032100, Sopen07g032380,
Sopen07g032410, Sopen07g032610, Sopen07g032900, Sopen07g033040, Sopen07g033340, Sopen07g033490, Sopen07g033880, Sopen07g034150, Sopen07g034220, Sopen07g034730, Sopen07g034740, Sopen08g001210, Sopen08g001230, Sopen08g001340, Sopen08g001390, Sopen08g001500, Sopen08g001760, Sopen08g001900, Sopen08g002620, Sopen08g002640, Sopen08g003580, Sopen08g003610, Sopen08g003700, Sopen08g003810, Sopen08g003920,
Sopen08g004550, Sopen08g004560, Sopen08g004850, Sopen08g005020, Sopen08g005110, Sopen08g005840, Sopen08g005860, Sopen08g005920, Sopen08g006780, Sopen08g006920, Sopen08g006960, Sopen08g008150, Sopen08g008480, Sopen08g010040, Sopen08g010850, Sopen08g011550, Sopen08g012110, Sopen08g012120, Sopen08g012480, Sopen08g012560, Sopen08g012720, Sopen08g012920, Sopen08g012930, Sopen08g013320, Sopen08g013350,
Sopen08g013490, Sopen08g013550, Sopen08g014450, Sopen08g016190, Sopen08g016690, Sopen08g016700, Sopen08g017040, Sopen08g017790, Sopen08g018430, Sopen08g018460, Sopen08g018570, Sopen08g018970, Sopen08g019100, Sopen08g019200, Sopen08g019660, Sopen08g020070, Sopen08g020080, Sopen08g020440, Sopen08g020730, Sopen08g020740, Sopen08g021000, Sopen08g021200, Sopen08g021360, Sopen08g022480, Sopen08g022840,
Sopen08g022890, Sopen08g022940, Sopen08g023160, Sopen08g023230, Sopen08g025060, Sopen08g025240, Sopen08g025480, Sopen08g025620, Sopen08g025890, Sopen08g026040, Sopen08g026650, Sopen08g027450, Sopen08g027700, Sopen08g028350, Sopen08g028490, Sopen08g028950, Sopen08g028960, Sopen08g029050, Sopen08g029150, Sopen08g029230, Sopen08g029520, Sopen08g029620, Sopen08g030040, Sopen08g030380, Sopen08g030490,
Sopen08g030760, Sopen08g030780, Sopen08g030890, Sopen08g031080, Sopen08g031310, Sopen09g001240, Sopen09g001520, Sopen09g001590, Sopen09g001600, Sopen09g001650, Sopen09g001800, Sopen09g001950, Sopen09g002930, Sopen09g003300, Sopen09g003610, Sopen09g004180, Sopen09g004440, Sopen09g004580, Sopen09g004660, Sopen09g004770, Sopen09g005070, Sopen09g005180, Sopen09g005360, Sopen09g007080, Sopen09g007520,
Sopen09g007530, Sopen09g007970, Sopen09g008440, Sopen09g008460, Sopen09g008820, Sopen09g009370, Sopen09g009400, Sopen09g009430, Sopen09g009790, Sopen09g010030, Sopen09g010690, Sopen09g011040, Sopen09g011410, Sopen09g011430, Sopen09g011440, Sopen09g011450, Sopen09g012040, Sopen09g012180, Sopen09g012660, Sopen09g012800, Sopen09g012950, Sopen09g013430, Sopen09g014290, Sopen09g014730, Sopen09g014930,
Sopen09g014970, Sopen09g015050, Sopen09g015580, Sopen09g015590, Sopen09g015970, Sopen09g016650, Sopen09g016660, Sopen09g016860, Sopen09g017060, Sopen09g018010, Sopen09g019360, Sopen09g019650, Sopen09g019780, Sopen09g020270, Sopen09g020520, Sopen09g020620, Sopen09g020670, Sopen09g020800, Sopen09g020860, Sopen09g021370, Sopen09g021680, Sopen09g021690, Sopen09g021700, Sopen09g021880, Sopen09g022000,
Sopen09g022570, Sopen09g022950, Sopen09g023150, Sopen09g023780, Sopen09g024110, Sopen09g024670, Sopen09g025420, Sopen09g025630, Sopen09g025820, Sopen09g025870, Sopen09g026860, Sopen09g027890, Sopen09g028340, Sopen09g029750, Sopen09g030030, Sopen09g030210, Sopen09g030280, Sopen09g030950, Sopen09g031190, Sopen09g031970, Sopen09g031980, Sopen09g032020, Sopen09g032030, Sopen09g032240, Sopen09g032290,
Sopen09g032490, Sopen09g032810, Sopen09g033660, Sopen09g033810, Sopen09g033880, Sopen09g034340, Sopen09g034350, Sopen09g034470, Sopen09g034730, Sopen09g034920, Sopen09g034970, Sopen09g035260, Sopen09g035910, Sopen09g036000, Sopen09g036190, Sopen09g036260, Sopen09g036270, Sopen10g001870, Sopen10g001890, Sopen10g002080, Sopen10g002090, Sopen10g002210, Sopen10g002240, Sopen10g003000, Sopen10g003310,
Sopen10g004140, Sopen10g004430, Sopen10g004610, Sopen10g004640, Sopen10g004910, Sopen10g005310, Sopen10g005680, Sopen10g005930, Sopen10g005990, Sopen10g006130, Sopen10g006440, Sopen10g006700, Sopen10g007180, Sopen10g007370, Sopen10g007400, Sopen10g007430, Sopen10g007610, Sopen10g007940, Sopen10g008360, Sopen10g008800, Sopen10g008820, Sopen10g008970, Sopen10g009210, Sopen10g009820, Sopen10g010230,
Sopen10g010500, Sopen10g010580, Sopen10g010910, Sopen10g011210, Sopen10g012280, Sopen10g012290, Sopen10g013110, Sopen10g013280, Sopen10g014390, Sopen10g014680, Sopen10g014850, Sopen10g015090, Sopen10g015350, Sopen10g015520, Sopen10g015620, Sopen10g015840, Sopen10g016420, Sopen10g016950, Sopen10g018730, Sopen10g019320, Sopen10g019380, Sopen10g019660, Sopen10g020500, Sopen10g020580, Sopen10g020660,
Sopen10g021420, Sopen10g021590, Sopen10g023250, Sopen10g023730, Sopen10g024210, Sopen10g024340, Sopen10g024610, Sopen10g024670, Sopen10g025120, Sopen10g025140, Sopen10g025310, Sopen10g025540, Sopen10g025620, Sopen10g026500, Sopen10g026640, Sopen10g026650, Sopen10g027420, Sopen10g027480, Sopen10g027490, Sopen10g027730, Sopen10g028950, Sopen10g028970, Sopen10g029130, Sopen10g029270, Sopen10g029620,
Sopen10g029940, Sopen10g029960, Sopen10g030140, Sopen10g030150, Sopen10g030490, Sopen10g031250, Sopen10g031490, Sopen10g032140, Sopen10g032260, Sopen10g032640, Sopen10g032660, Sopen10g032710, Sopen10g033220, Sopen10g033440, Sopen10g033660, Sopen10g033980, Sopen10g034040, Sopen10g034080, Sopen10g034660, Sopen10g034860, Sopen10g034910, Sopen10g035380, Sopen10g035430, Sopen11g001360, Sopen11g001580,
Sopen11g002020, Sopen11g002290, Sopen11g002620, Sopen11g002660, Sopen11g002740, Sopen11g003160, Sopen11g003260, Sopen11g003320, Sopen11g003850, Sopen11g004560, Sopen11g004850, Sopen11g004960, Sopen11g004970, Sopen11g005090, Sopen11g005140, Sopen11g005280, Sopen11g005600, Sopen11g005610, Sopen11g005770, Sopen11g006290, Sopen11g006460, Sopen11g006620, Sopen11g006890, Sopen11g006990, Sopen11g007460,
Sopen11g007550, Sopen11g007770, Sopen11g007900, Sopen11g008140, Sopen11g008910, Sopen11g009190, Sopen11g009450, Sopen11g009670, Sopen11g010090, Sopen11g010200, Sopen11g010210, Sopen11g010320, Sopen11g010400, Sopen11g010750, Sopen11g011180, Sopen11g011880, Sopen11g012600, Sopen11g012950, Sopen11g013460, Sopen11g013820, Sopen11g013950, Sopen11g015660, Sopen11g015770, Sopen11g015910, Sopen11g016430,
Sopen11g016600, Sopen11g017160, Sopen11g017230, Sopen11g018370, Sopen11g018480, Sopen11g018900, Sopen11g018990, Sopen11g019070, Sopen11g020440, Sopen11g020760, Sopen11g020920, Sopen11g021190, Sopen11g021200, Sopen11g021350, Sopen11g022000, Sopen11g022500, Sopen11g022600, Sopen11g022700, Sopen11g023040, Sopen11g023980, Sopen11g024620, Sopen11g024910, Sopen11g025200, Sopen11g025310, Sopen11g025760,
Sopen11g025800, Sopen11g026000, Sopen11g026310, Sopen11g026360, Sopen11g026560, Sopen11g026920, Sopen11g027170, Sopen11g027230, Sopen11g027270, Sopen11g027530, Sopen11g027550, Sopen11g027690, Sopen11g027710, Sopen11g027910, Sopen11g028160, Sopen11g028280, Sopen11g028620, Sopen11g028810, Sopen11g028850, Sopen11g028860, Sopen11g028920, Sopen11g028930, Sopen11g029000, Sopen11g029050, Sopen11g029330,
Sopen11g029580, Sopen11g029620, Sopen11g029970, Sopen11g029990, Sopen11g030040, Sopen11g030410, Sopen12g001760, Sopen12g002460, Sopen12g002470, Sopen12g002610, Sopen12g002950, Sopen12g002990, Sopen12g003240, Sopen12g003710, Sopen12g004180, Sopen12g004190, Sopen12g005930, Sopen12g006290, Sopen12g006550, Sopen12g006910, Sopen12g008720, Sopen12g009610, Sopen12g009640, Sopen12g009800, Sopen12g009810,
Sopen12g009840, Sopen12g010070, Sopen12g010180, Sopen12g010190, Sopen12g011730, Sopen12g012140, Sopen12g012160, Sopen12g012360, Sopen12g012500, Sopen12g013300, Sopen12g014010, Sopen12g014420, Sopen12g014500, Sopen12g014860, Sopen12g015050, Sopen12g015060, Sopen12g016740, Sopen12g016820, Sopen12g017300, Sopen12g017500, Sopen12g017530, Sopen12g017890, Sopen12g018840, Sopen12g019110, Sopen12g020000,
Sopen12g021060, Sopen12g021360, Sopen12g021430, Sopen12g021930, Sopen12g022350, Sopen12g023220, Sopen12g023940, Sopen12g024340, Sopen12g024400, Sopen12g024540, Sopen12g024730, Sopen12g025130, Sopen12g025200, Sopen12g025300, Sopen12g025540, Sopen12g025890, Sopen12g026530, Sopen12g027120, Sopen12g028150, Sopen12g028280, Sopen12g028790, Sopen12g028850, Sopen12g028910, Sopen12g030430, Sopen12g030700,
Sopen12g031160, Sopen12g031440, Sopen12g031590, Sopen12g031820, Sopen12g031850, Sopen12g031870, Sopen12g032000, Sopen12g032020, Sopen12g032420, Sopen12g032530, Sopen12g032780, Sopen12g032900, Sopen12g033130, Sopen12g033260, Sopen12g033320, Sopen12g033600, Sopen12g033970, Sopen12g034030, Sopen12g034140, Sopen12g034150, Sopen12g034590, Sopen12g034910, Sopen12g034960

Regulon: Sopen08g030250 targets
